Organism: Oropetium thomaeum
Source: MapMan bin assignment (PLAZA 5.0)

Genes assigned to this bin (6):
Ot_Chr4_g00837 Ot_Chr9_g23198 Ot_Chr5_gn36208 Ot_Chr4_g23616 Ot_Un137_g04041 Ot_Chr5_gn36274

MapMan bin: RNA biosynthesis > organelle machinery > transcriptional regulation > basal transcription factor (Sigma)
Identifier: 15.6.2.1
Parent bin: RNA biosynthesis > organelle machinery > transcriptional regulation
